EMBL GEMs Clostridium paradoxum JW YL 7 DSM 7308: Anaplerotic Reactions
Organism: Clostridium paradoxum JW YL 7 DSM 7308
3 reactions and 4 genes.
The model file names no subsystems; reactions are grouped by the subsystem or pathway that their identifiers have in BiGG, VMH, KEGG or MetaCyc, so a group may be only a fragment of its pathway.

reaction | equation | compartment | EC | gene rule | PMID
PPA: Inorganic diphosphatase | H2O + Diphosphate -> H+ + 2 Phosphate | cytosol | 3.6.1.1 | WP_066067804.1 or WP_066069816.1 or WP_066071699.1 | -
PPA2: Inorganic triphosphatase | H2O + Inorganic triphosphate -> H+ + Phosphate + Diphosphate | cytosol | 3.6.1.25 | WP_066069816.1 or WP_066071699.1 | -
PPCK: Phosphoenolpyruvate carboxykinase | ATP + Oxaloacetate -> ADP + CO2 + Phosphoenolpyruvate | cytosol | 4.1.1.49 | WP_066071031.1 | -

Genes: WP_066067804.1, WP_066069816.1, WP_066071699.1, WP_066071031.1